Organism: Parvularcula dongshanensis. Proteins placed by automatic annotation (unreviewed entries).

Sub-pathway: heme O from protoheme
Step 1 of 1: heme o synthase (EC 2.5.1.141). Genes: ctaB (GGQ59_001038, A0A840I2X5)
  heme b + (2E,6E)-farnesyl diphosphate + H2O = Fe(II)-heme o + diphosphate [RHEA:28070]

Pathway: heme O biosynthesis (porphyrin-containing compound metabolism) in Parvularcula dongshanensis.
